Pentose phosphate pathway in Dysgonomonas HDW5A

Genome GCF_011299555.1 (Bacteroidota); 5 of 8 orthologous groups present.

- Zwf, Glucose-6-phosphate dehydrogenase (COG0364; EC 1.1.1.49): G7050_RS09305 (WP_166114370.1, 509 aa)
  D-glucose 6-phosphate + NADP(+) = 6-phospho-D-glucono-1,5-lactone + NADPH + H(+)
- Pgl, 6-phosphogluconolactonase (COG0363; EC 3.1.1.31): G7050_RS05615 (WP_166112392.1, 662 aa), G7050_RS05620 (WP_166112395.1, 270 aa), G7050_RS09310 (WP_255499080.1, 240 aa)
  6-phospho-D-glucono-1,5-lactone + H2O = 6-phospho-D-gluconate + H(+)
- Rpe, Ribulose-5-phosphate 3-epimerase (COG0036; EC 5.1.3.1): G7050_RS04925 (WP_166112038.1, 216 aa)
  D-ribulose 5-phosphate = D-xylulose 5-phosphate
- RpiB, Ribose 5-phosphate isomerase B (COG0698; EC 5.3.1.6): G7050_RS16260 (WP_166117318.1, 157 aa)
  aldehydo-D-ribose 5-phosphate = D-ribulose 5-phosphate
- TktA, Transketolase (COG0021; EC 2.2.1.1): G7050_RS16255 (WP_166117317.1, 676 aa)
  D-sedoheptulose 7-phosphate + D-glyceraldehyde 3-phosphate = aldehydo-D-ribose 5-phosphate + D-xylulose 5-phosphate
Not found in this genome: Gnd (COG0362), RpiA (COG0120), TalB (COG0176)
